Pyruvate fermentation in Gloeothece verrucosa PCC 7822

Class: Fermentation. Proteins placed by automatic annotation (unreviewed entries).

Sub-pathway: formate from pyruvate
Step 1 of 1: formate C-acetyltransferase (EC 2.3.1.54). Genes: Cyan7822_2196 (E0UE50)
  formate + acetyl-CoA = pyruvate + CoA [RHEA:11844]
